Organism: Lupinus albus
Source: MapMan bin assignment (PLAZA 5.0)

Genes assigned to this bin (2):
- Lalb_Chr14g0363371
- Lalb_Chr21g0317451

MapMan bin: Nutrient uptake > sulfur assimilation > sulfite detoxification > sulfite oxidase
Identifier: 25.2.2.1
Parent bin: Nutrient uptake > sulfur assimilation > sulfite detoxification
